Pyruvate fermentation to lactate in Corynebacterium terpenotabidum Y-11

Class: Fermentation. Proteins placed by automatic annotation (unreviewed entries).

Sub-pathway: (S)-lactate from pyruvate
Step 1 of 1: L-lactate dehydrogenase (EC 1.1.1.27). Genes: ldh (A606_00850, S4XE02)
  (S)-lactate + NAD(+) = pyruvate + NADH + H(+) [RHEA:23444]
